A KEGG organism pathway
Organism: Anopheles coluzzii (Eukaryotes > Animals > Insects > Diptera)
Projected from a reference pathway through KEGG orthologs, so not all of it need apply to this organism.

Reactions
[Protein]-L-serine + UDP-N-acetyl-D-galactosamine => Tn antigen. UDP-N-acetyl-D-galactosamine + [Protein]-L-serine <=> UDP + Tn antigen (R05907, EC 2.4.1.41). Catalysed by polypeptide N-acetylgalactosaminyltransferase: 120958397, Pgant35A (120952708), Pgant7 (120953243), 120953560, Pgant5 (120954714), 120954943, 120954944, 120954945, 120954946, 120954947, 120954950, 120948588, Pgant9 (120955325), Pgant1 (120949235), 120956447, Pgant2 (120956519), Pgant3 (120956654), 120958134.
Tn antigen => Thomsen-Friedenreich antigen. UDP-D-galactose + Tn antigen <=> UDP + Thomsen-Friedenreich antigen (R05908, EC 2.4.1.122). Catalysed by glycoprotein-N-acetylgalactosamine 3-beta-galactosyltransferase: 120957551, 120957928.

Compounds on the reference map, across all species
[Protein]-L-serine; Tn antigen; Thomsen-Friedenreich antigen; (Gal)1 (GalNAc)1 (GlcNAc)1 (Ser/Thr)1; Sialyl T antigen; (Gal)1 (GalNAc)1 (Neu5Ac)2 (Ser/Thr)1; (GalNAc)1 (GlcNAc)1 (Ser/Thr)1; (GalNAc)1 (GlcNAc)2 (Ser/Thr)1; (GalNAc)2 (Ser/Thr)1; (GalNAc)1 (GlcNAc)1 (Ser/Thr)1; (Gal)1 (GalNAc)1 (GlcNAc)1 (Ser/Thr)1; (GalNAc)2 (Ser/Thr)1; (Gal)1 (GalNAc)1 (Ser/Thr)1; Sialyl-Tn antigen; UDP-N-acetyl-D-galactosamine; (Gal)1 (GalNAc)1 (Neu5Ac)1 (Ser/Thr)1; (Gal)1 (GalNAc)1 (GlcNAc)1 (Ser/Thr)1

Name of this pathway: Mucin type O-glycan biosynthesis - Anopheles coluzzii
KEGG pathway acoz00512
Class: Metabolism > Glycan biosynthesis and metabolism

O-glycans are a class of glycans that modify serine or threonine residues of proteins. Biosynthesis of O-glycans starts from the transfer of N-acetylgalactosamine (GalNAc) to serine or threonine. The first GalNAc may be extended with sugars including galactose, N-acetylglucosamine, fucose, or sialic acid, but not mannose, glucose, or xylose. Depending on the sugars added, there are four common O-glycan core structures, cores 1 through 4, and an additional four, cores 5 though 8. Mucins are highly O-glycosylated glycoproteins ubiquitous in mucous secretions on cell surfaces and in body fluids. Mucin O-glycans can be branched, and many sugars or groups of sugars are antigenic. Important modifications of mucin O-glycans include O-acetylation of sialic acid and O-sulfation of galactose and N-acetylglucosamine.

Related pathways
Glycosaminoglycan biosynthesis - keratan sulfate
